5-phospho-alpha-D-ribose 1-diphosphate biosynthesis in Thioalkalivibrio denitrificans

Class: Metabolic intermediate biosynthesis. Proteins placed by automatic annotation (unreviewed entries).

Sub-pathway: 5-phospho-alpha-D-ribose 1-diphosphate from D-ribose 5-phosphate (route I)
Step 1 of 1: ribose-phosphate diphosphokinase (EC 2.7.6.1). Genes: prs (B1C78_11825, A0A1V3NEJ6)
  D-ribose 5-phosphate + ATP = 5-phospho-alpha-D-ribose 1-diphosphate + AMP + H(+) [RHEA:15609]
